Organism: Physcomitrium patens
Source: MapMan bin assignment (MapMan store resource 542)

Genes assigned to this bin (3):
- pp3c5_8750v3.1
- pp3c6_15160v3.1
- pp3c16_13590v3.1

MapMan bin: Cell division > DNA replication > organelle machinery > single-stranded DNA (ssDNA) maintenance > ssDNA-binding protein (SSB)
Identifier: 13.1.6.5.1
Parent bin: Cell division > DNA replication > organelle machinery > single-stranded DNA (ssDNA) maintenance
